L-threonine degradation via oxydo-reductase pathway in Flavobacterium gillisiae

Class: Amino-acid degradation. Proteins placed by automatic annotation (unreviewed entries).

Sub-pathway: glycine from L-threonine
Step 2 of 2: glycine C-acetyltransferase (EC 2.3.1.29). Genes: kbl (SAMN05443667_109105, A0A1H4ECX1), kbl (SAMN05443667_11232, A0A1H4F5S0)
  glycine + acetyl-CoA = (2S)-2-amino-3-oxobutanoate + CoA [RHEA:20736]
